Exchange and demand reactions in Asaccharospora irregularis DSM 2635
Subsystem of EMBL GEMs Asaccharospora irregularis DSM 2635, a genome-scale metabolic model of Asaccharospora irregularis DSM 2635. It holds 126 reactions.

Boundary reactions, extracellular space, both ways: H2O; 2',3'-Cyclic AMP; 2',3'-Cyclic CMP; 2',3'-Cyclic GMP; H+; 2-Phosphoglycolate; L-Leucine; 3-Methylbutanoic acid; 4-Hydroxybenzoate; L-Alanine; 4-Hydroxy-L-threonine; Chloride; 5-Dehydro-D-gluconate; 5-Methylthio-D-ribose; Acetaldehyde; Acetate; Choline; Phosphate; Riboflavin; Ammonium; Adenine; L-Malate; D-Alanyl-D-alanine; L-Cysteine; D-Alanine; L-Glutamine; Glycine; L-Serine; L-Threonine; L-Arginine; Allantoin; Cys-Gly; N-Acetyl-D-glucosamine(anhydrous)N-Acetylmuramic acid; D Arabinose; Fe3+; L-Lysine; Ornithine; Arsenite; Arsenate; Potassium; Beta-Alanine; Methanol; Butyrate (n-C4:0); Benzoate; Calcium; 1,5-Diaminopentane; L-Citrulline; Magnesium; Mn2+; Co2+; Zinc; Succinate; Formate; CO2; Coenzyme A; Cu2+; O2; L-Glutamate; D-Serine; Ethanol; H2; Formaldehyde; Fe2+; Enterochelin; Fe-enterobactin; Galactitol; Reduced glutathione; D-Gluconate; D-Glucuronate; Glycerol 3-phosphate; Glycine betaine; Glycolate; Glycerol; Oxidized glutathione; Hydrogen peroxide; Guanine; Hydrogen sulfide; L-Histidine; Hypoxanthine; Taurine; L-Idonate; L-Isoleucine; Indole; L-alanine-L-glutamate; L-Lactate; Two linked disacharide pentapeptide murein units (uncrosslinked, middle of chain); Two disacharide linked murein units, pentapeptide crosslinked tetrapeptide (A2pm->D-ala) (middle of chain); Two disacharide linked murein units, pentapeptide corsslinked tripeptide (A2pm->A2pm) (middle of chain); Three linked disacharide pentapeptide murein units (uncrosslinked, middle of chain); Three disacharide linked murein units (pentapeptide crosslinked tetrapeptide (A2pm->D-ala) tetrapeptide corsslinked tetrapeptide (A2pm->D-ala)) (middle of chain); Two disacharide linked murein units, tetrapeptide corsslinked tetrapeptide (A2pm->D-ala) (middle of chain); Three disacharide linked murein units (tetrapeptide crosslinked tetrapeptide (A2pm->D-ala) & tetrapeptide corsslinked tetrapeptide (A2pm->D-ala)) (middle of chain); Two linked disacharide pentapeptide and tetrapeptide murein units (uncrosslinked, middle of chain); Two linked disacharide tetrapeptide murein units (uncrosslinked, middle of chain); Two linked disacharide tetrapeptide and tripeptide murein units (uncrosslinked, middle of chain); Two linked disacharide pentapeptide and tripeptide murein units (uncrosslinked, middle of chain); Melibiose; L-Methionine; Undecaprenyl-diphospho-N-acetylmuramoyl-(N-acetylglucosamine)-L-ala-D-glu-meso-2,6-diaminopimeloyl-D-ala-D-ala; Undecaprenyl diphosphate; Nitrogen; Nicotinate; Nitrite; Nitrate; Nitric oxide; Phthiocerol dimycocerosate A (Mtb); (R)-Pantothenate; Putrescine; Pyruvate; Sulfate; L-Tryptophan; L-Valine; Raffinose; Spermidine; Salmochelin-S4-Fe-III; Salmochelin-S4; Sulfur; Sucrose; Toluene; Undecaprenyl phosphate; Uracil.
Boundary reactions, cytosol, leaves the system: 2-Octaprenyl-6-hydroxyphenol; P-Cresol; 4-Hydroxy-benzyl alcohol; 5'-deoxyribose; Siroheme.